Organism: Medicago truncatula
Source: MapMan bin assignment (PLAZA 5.0)

Genes assigned to this bin (5):
Medtr6g091670, Medtr1g057700, Medtr7g106250, Medtr7g076400, Medtr1g047640

MapMan bin: Lipid metabolism > galactolipid and sulfolipid biosynthesis > digalactosyldiacylglycerol synthase (DGD)
Identifier: 5.3.3
Parent bin: Lipid metabolism > galactolipid and sulfolipid biosynthesis
